Target: A6KSB7
Organism: Rattus norvegicus (translated from human by orthology)
Identifier: A6KSB7

Regulation collected from pathway and interaction resources:
1. A6J4J4 activates A6KSB7 [PhosphoSite, SIGNOR, Sparser, iPTMnet; PMID 33097710]
2. Binding partners, no direction known: Pan3 [BioGRID, HINT, HPRD, IntAct; PMID 24880343, 14583602, 19615732, 33961781]